A KEGG organism pathway
Organism: Saccharomyces eubayanus (Eukaryotes > Fungi > Ascomycetes > Saccharomycetes)
The steps and any description are KEGG's general ones. This genome's genes are matched to them by orthology.

Interactions and regulation (reference wiring, genes placed by orthology)
* DI49_5143 [VAMP4] activates DI49_4266 [STX1B_2_3]/DI49_5236 [STX1B_2_3].
* DI49_5143 [VAMP4] activates the complex of DI49_2384 [STX16] + DI49_0633 [TLG1] + DI49_4281 [VTI1].
* DI49_3186 [YKT6] activates the complex of DI49_4281 [VTI1] + DI49_0047 [STX8]/DI49_1766 [VAM7] + DI49_4942 [VAM3].
* DI49_3366 [SFT1] activates the complex of DI49_3186 [YKT6] + DI49_4816 [GOSR1] + DI49_3554 [STX5].
* DI49_2775 [BET1] activates the complex of DI49_3778 [SEC22] + DI49_3604 [GOSR2] + DI49_3554 [STX5].
* DI49_3778 [SEC22] activates the complex of DI49_0661 [SEC20] + DI49_1874 [USE1] + DI49_4916 [STX18].

Genes
* DI49_4266: SSO2-like protein [K08486]
* DI49_5236: SSO1-like protein [K08486]
* DI49_4942: VAM3-like protein [K21155]
* DI49_2384: TLG2-like protein [K08489]
* DI49_3554: SED5-like protein [K08490]
* DI49_4916: UFE1-like protein [K08492]
* DI49_4281: VTI1-like protein [K08493]
* DI49_4816: GOS1-like protein [K08495]
* DI49_3604: BOS1-like protein [K08496]
* DI49_0661: SEC20-like protein [K08497]
* DI49_0633: TLG1-like protein [K08499]
* DI49_0047: SYN8-like protein [K08501]
* DI49_1766: VAM7-like protein [K08502]
* DI49_2775: BET1-like protein [K08504]
* DI49_3366: SFT1-like protein [K08505]
* DI49_1874: USE1-like protein [K08507]
* DI49_5143: SNC2-like protein [K08513]
* DI49_3186: YKT6-like protein [K08516]
* DI49_3778: SEC22-like protein [K08517]

The pathway described above: SNARE interactions in vesicular transport - Saccharomyces eubayanus
KEGG pathway seub04130
Class: Genetic Information Processing > Folding, sorting and degradation
